Organism: Methylomonas denitrificans. Proteins placed by automatic annotation (unreviewed entries).

Sub-pathway: ADP-L-glycero-beta-D-manno-heptose from D-glycero-beta-D-manno-heptose 7-phosphate
Step 3 of 4: D-glycero-beta-D-manno-heptose 1-phosphate adenylyltransferase (EC 2.7.7.70); D-glycero-beta-D-manno-heptose-7-phosphate kinase (EC 2.7.1.167). Genes: hldE (JT25_010795, A0A126T4E9)
  D-glycero-beta-D-manno-heptose 1-phosphate + ATP + H(+) = ADP-D-glycero-beta-D-manno-heptose + diphosphate [RHEA:27465]
  D-glycero-beta-D-manno-heptose 7-phosphate + ATP = D-glycero-beta-D-manno-heptose 1,7-bisphosphate + ADP + H(+) [RHEA:27473]
Step 4 of 4: ADP-glyceromanno-heptose 6-epimerase (EC 5.1.3.20). Genes: hldD (JT25_017200, A0A126T830)
  ADP-D-glycero-beta-D-manno-heptose = ADP-L-glycero-beta-D-manno-heptose [RHEA:17577]

Pathway: ADP-L-glycero-beta-D-manno-heptose biosynthesis (nucleotide-sugar biosynthesis) in Methylomonas denitrificans.
